Organism: Solanum tuberosum
Source: MapMan bin assignment (Mercator4 v7, UniTato)

Genes assigned to this bin (1):
- Soltu.DM.01G035990

MapMan bin: 26 > 10 > 1 > 5 > 1
Identifier: 26.10.1.5.1
Parent bin: External stimuli response > symbiont > common symbiotic signalling pathway (CSSP) > CCaMK-IPD3 kinase complex
